One subsystem of EMBL GEMs Streptomyces pathocidini NRRL B 24287, a genome-scale metabolic model of Streptomyces pathocidini NRRL B 24287: 17 reactions and 17 genes.
The model file names no subsystems; reactions are grouped by the subsystem or pathway that their identifiers have in BiGG, VMH, KEGG or MetaCyc, so a group may be only a fragment of its pathway.

- Allantoate + H2O <-> (-)-Ureidoglycolate + Urea in the cytosol. Allantoate amidinohydrolase  reversible (EC 3.5.3.4), encoded by WP_055474075.1 or WP_079101118.1.
- ATP + Alpha-D-Ribose 5-phosphate <-> AMP + H+ + 5-Phospho-alpha-D-ribose 1-diphosphate in the cytosol. Phosphoribosylpyrophosphate synthetase (EC 2.7.6.1), encoded by WP_055470751.1.
- ATP + 5-Phospho-alpha-D-ribose 1-diphosphate -> Diphosphate + 1-(5-Phosphoribosyl)-ATP in the cytosol. ATP phosphoribosyltransferase (EC 2.4.2.17), encoded by WP_055471946.1.
- H2O + 1-(5-Phosphoribosyl)-ATP -> H+ + Diphosphate + 1-(5-Phosphoribosyl)-AMP in the cytosol. Phosphoribosyl-ATP pyrophosphatase (EC 3.6.1.31), encoded by WP_055471947.1.
- H2O + 1-(5-Phosphoribosyl)-AMP -> 1-(5-Phosphoribosyl)-5-[(5-phosphoribosylamino)methylideneamino]imidazole-4-carboxamide in the cytosol. Phosphoribosyl-AMP cyclohydrolase (EC 3.5.4.19), encoded by WP_055472719.1.
- 1-(5-Phosphoribosyl)-5-[(5-phosphoribosylamino)methylideneamino]imidazole-4-carboxamide <-> 5-[(5-phospho-1-deoxyribulos-1-ylamino)methylideneamino]-1-(5-phosphoribosyl)imidazole-4-carboxamide in the cytosol. 1-(5-phosphoribosyl)-5-[(5-phosphoribosylamino)methylideneamino)imidazole-4-carboxamide isomerase (EC 5.3.1.16), encoded by WP_055472716.1.
- L-Glutamine + 5-[(5-phospho-1-deoxyribulos-1-ylamino)methylideneamino]-1-(5-phosphoribosyl)imidazole-4-carboxamide -> 5-Amino-1-(5-Phospho-D-ribosyl)imidazole-4-carboxamide + D-erythro-1-(Imidazol-4-yl)glycerol 3-phosphate + L-Glutamate + H+ in the cytosol. Imidazole-glycerol-3-phosphate synthase (EC 4.1.3.-), encoded by WP_055472717.1.
- D-erythro-1-(Imidazol-4-yl)glycerol 3-phosphate -> H2O + 3-(Imidazol-4-yl)-2-oxopropyl phosphate in the cytosol. Imidazoleglycerol-phosphate dehydratase (EC 4.2.1.19), encoded by WP_055472713.1.
- L-Glutamate + 3-(Imidazol-4-yl)-2-oxopropyl phosphate -> 2-Oxoglutarate + L-Histidinol phosphate in the cytosol. Histidinol-phosphate transaminase (EC 2.6.1.9), encoded by WP_055472712.1 or WP_079101281.1.
- H2O + L-Histidinol phosphate -> L-Histidinol + Phosphate in the cytosol. Histidinol-phosphatase (EC 3.1.3.15), encoded by WP_079101732.1.
- H2O + L-Histidinol + 2 NAD+ -> 3 H+ + L-Histidine + 2 NADH in the cytosol. Histidinol dehydrogenase (EC 1.1.1.23), encoded by WP_055472711.1.
- L-Histidine -> Ammonium + Urocanate in the cytosol. Histidase r (EC 4.3.1.3), encoded by WP_079101608.1.
- H2O + Urocanate -> 4-Imidazolone-5-propanoate in the cytosol. Urocanase (EC 4.2.1.49), encoded by WP_055471223.1.
- H2O + 4-Imidazolone-5-propanoate -> H+ + N-Formimidoyl-L-glutamate in the cytosol. Imidazolonepropionase (EC 3.5.2.7), encoded by WP_055471221.1.
- H+ + H2O + N-Formimidoyl-L-glutamate -> L-Glutamate + Formamide in the cytosol. Formimidoylglutamase (EC 3.5.3.8), no gene assigned.
- 2 H+ + H2O + N-Formimidoyl-L-glutamate -> Ammonia + N-Formyl-L-glutamate in the cytosol. FORGLUIH (EC 3.5.3.13), encoded by WP_055471222.1.
- H2O + N-Formyl-L-glutamate -> Formate + L-Glutamate + 2 H+ in the cytosol. N-Formyl-L-glutamate amidohydrolase (EC 3.5.1.68), no gene assigned.

Genes: WP_055474075.1, WP_079101118.1, WP_055471946.1, WP_055471222.1, WP_079101608.1, WP_055472711.1, WP_079101732.1, WP_055472712.1, WP_079101281.1, WP_055472717.1, WP_055472713.1, WP_055471221.1, WP_055472719.1, WP_055471947.1, WP_055472716.1, WP_055470751.1, WP_055471223.1

Subsystem: Histidine metabolism